# Phenylethylamine Metabolism (SMP0469124)

Organism: Bacteroides clarus YIT 12056
Category: Metabolite Pathway / Metabolic
Propagated by homology from SMP0002041

## Summary
The process of phenylethylamine metabolism starts with 2-phenylethylamine interacting with an oxygen molecule and a water molecule in the periplasmic space through a phenylethylamine oxidase. This reaction results in the release of a hydrogen peroxide, ammonium and phenylacetaldehyde. Phenylacetaldehyde is introduced into the cytosol and degraded into phenylacetate by reaction with a phenylacetaldehyde dehydrogenase. This reaction involves phenylacetaldehyde interacting with NAD, and a water molecule and then resulting in the release of NADH, and 2 hydrogen ion. Phenylacetate is then degraded. The first step involves phenylacetate interacting with an coenzyme A and an ATP driven phenylacetate-CoA ligase resulting in the release of a AMP, a diphosphate and a phenylacetyl-CoA. This resulting compound the interacts with a hydrogen ion, NADPH, and oxygen molecule through a ring 1,2-phenylacetyl-CoA epoxidase protein complex resulting in the release of a water molecule, an NADP and a 2-(1,2-epoxy-1,2-dihydrophenyl)acetyl-CoA. This compound is then metabolized by a ring 1,2 epoxyphenylacetyl-CoA isomerase resulting in a 2-oxepin-2(3H)-ylideneacetyl-CoA. This compound is then hydrolated through a oxepin-CoA hydrolase resulting in a 3-oxo-5,6-didehydrosuberyl-CoA semialdehyde. This commpound then interacts with a water molecule and NADP driven 3-oxo-5,6-dehydrosuberyl-CoA semialadehyde dehydrogenase resulting in 2 hydrogen ions, a NADPH and a 3-oxo-5,6-didehydrosuberyl-CoA. The resulting compound interacts with a coenzyme A and a 3-oxo-5,6 dehydrosuberyl-CoA thiolase resulting in an acetyl-CoA and a 2,3-didehydroadipyl-CoA. This resulting compound is the hydrated by a 2,3-dehydroadipyl-CoA hydratas resulting in a 3-hydroxyadipyl-CoA whuch is dehydrogenated through an NAD driven 3-hydroxyadipyl-CoA dehydrogenase resulting in a NADH, a hydrogen ion and a 3-oxoadipyl-CoA. The latter compound then interacts with conezyme A through a beta-ketoadipyl-CoA thiolase resulting in an acetyl-CoA and a succinyl-CoA. The succinyl-CoA is then integrated into the TCA cycle.

## Proteins
Phenylacetate-coenzyme A ligase; Enoyl-CoA Hydratase; Glycerol-3-phosphate dehydrogenase; Glutamate synthase

## Genes in the diagram
HMPREF9445_03153, HMPREF9445_02677, HMPREF9445_00871, HMPREF9445_03163, HMPREF9445_01409, HMPREF9445_01017, HMPREF9445_02346, HMPREF9445_03245, HMPREF9445_01135, HMPREF9445_01594, HMPREF9445_01714

## Compounds and other labels in the diagram
2,3-didehydroadipyl-CoA; 2-(1,2-Epoxy-1,2-dihydrophenyl)acetyl-CoA; 2-Oxepin-2(3H)-ylideneacetyl-CoA; 3-Hydroxyadipyl-CoA; 3-Oxo-5,6-dehydrosuberyl-CoA; 3-Oxo-5,6-dehydrosuberyl-CoA semialdehyde; 3-Oxoadipyl-CoA; Acetyl-CoA; Adenosine monophosphate; Adenosine triphosphate; Ammonium; Coenzyme A; Copper; Hydrogen Ion; Hydrogen peroxide; NAD; NADH; NADP; NADPH; Oxygen; Peptide; Phenylacetaldehyde; Phenylacetic acid; Phenylacetyl-CoA; Phenylethylamine; Protein; Pyrophosphate; Succinyl-CoA; Topaquinone; Water